EMBL GEMs Nitrobacter hamburgensis X14: PHAs Metabolism
Organism: Nitrobacter hamburgensis X14
14 reactions and 1 gene.
The model file names no subsystems; reactions are grouped by the subsystem or pathway that their identifiers have in BiGG, VMH, KEGG or MetaCyc, so a group may be only a fragment of its pathway.

- Coenzyme A + C10:0-Medium-chain length Polyhydroxyalkanoate. → (R)-Hydroxydecanoyl-CoA + Medium-chain length Polyhydroxyalkanoate growing. in the cytosol. DPHAPC100, no gene assigned.
- (R)-Hydroxydecanoyl-CoA + Medium-chain length Polyhydroxyalkanoate growing. → Coenzyme A + C10:0-Medium-chain length Polyhydroxyalkanoate. in the cytosol. PHAPC100, encoded by WP_086008318.1.
- (R)-3-Hydroxydodecanoyl-CoA + Medium-chain length Polyhydroxyalkanoate growing. → Coenzyme A + C12:0-Medium-chain length Polyhydroxyalkanoate. in the cytosol. PHAPC120, encoded by WP_086008318.1.
- Coenzyme A + C12:0-Medium-chain length Polyhydroxyalkanoate. → (R)-3-Hydroxydodecanoyl-CoA + Medium-chain length Polyhydroxyalkanoate growing. in the cytosol. DPHAPC120, no gene assigned.
- (R)-Hydroxydodecanoyl-5-en-CoA + Medium-chain length Polyhydroxyalkanoate growing. → Coenzyme A + C12:1-Medium-chain length Polyhydroxyalkanoate. in the cytosol. PHAPC121, encoded by WP_086008318.1.
- Coenzyme A + C12:1-Medium-chain length Polyhydroxyalkanoate. → (R)-Hydroxydodecanoyl-5-en-CoA + Medium-chain length Polyhydroxyalkanoate growing. in the cytosol. DPHAPC121, no gene assigned.
- (R)-3-hydroxytetradecanoyl-coa + Medium-chain length Polyhydroxyalkanoate growing. → Coenzyme A + C14:0-Medium-chain length Polyhydroxyalkanoate. in the cytosol. PHAPC140, encoded by WP_086008318.1.
- Coenzyme A + C14:0-Medium-chain length Polyhydroxyalkanoate. → (R)-3-hydroxytetradecanoyl-coa + Medium-chain length Polyhydroxyalkanoate growing. in the cytosol. DPHAPC140, no gene assigned.
- (R)-3-hydroxy-cis-myristol-7-eoyl-CoA + Medium-chain length Polyhydroxyalkanoate growing. → Coenzyme A + C14:1-Medium-chain length Polyhydroxyalkanoate. in the cytosol. PHAPC141, encoded by WP_086008318.1.
- Coenzyme A + C14:1-Medium-chain length Polyhydroxyalkanoate. → (R)-3-hydroxy-cis-myristol-7-eoyl-CoA + Medium-chain length Polyhydroxyalkanoate growing. in the cytosol. DPHAPC141, no gene assigned.
- (R)-Hydroxyhexanoyl-CoA + Medium-chain length Polyhydroxyalkanoate growing. → Coenzyme A + C6:0-Medium-chain length Polyhydroxyalkanoate in the cytosol. PHAPC60, encoded by WP_086008318.1.
- Coenzyme A + C6:0-Medium-chain length Polyhydroxyalkanoate → (R)-Hydroxyhexanoyl-CoA + Medium-chain length Polyhydroxyalkanoate growing. in the cytosol. DPHAPC60, no gene assigned.
- (R)-Hydroxyoctanoyl-CoA + Medium-chain length Polyhydroxyalkanoate growing. → Coenzyme A + C8:0-Medium-chain length Polyhydroxyalkanoate. in the cytosol. PHAPC80, encoded by WP_086008318.1.
- Coenzyme A + C8:0-Medium-chain length Polyhydroxyalkanoate. → (R)-Hydroxyoctanoyl-CoA + Medium-chain length Polyhydroxyalkanoate growing. in the cytosol. DPHAPC80, no gene assigned.